# Solute transport > carrier-mediated transport > MFS superfamily > DHA-1 family > metal chelator transporter (TCR)

Organism: Lotus japonicus
Source: MapMan bin assignment (PLAZA 5.0)

Genes assigned to this bin (3):
- Lj1g0018827
- Lj5g0002157
- Lj5g0003680

Identifier: 24.2.2.2.2
Parent bin: Solute transport > carrier-mediated transport > MFS superfamily > DHA-1 family
